Organism: Actinidia chinensis
Source: MapMan bin assignment (PLAZA 5.0)

Genes assigned to this bin (1):
- Actinidia21860

MapMan bin: RNA processing > pre-mRNA splicing > U1/U2/U4/U5-associated Sm accessory ribonucleoprotein complex > component Sm-E
Identifier: 16.2.2.5
Parent bin: RNA processing > pre-mRNA splicing > U1/U2/U4/U5-associated Sm accessory ribonucleoprotein complex
